Organism: Triticum aestivum
Source: MapMan bin assignment (PLAZA 5.0)

Genes assigned to this bin (2):
- LOC123086206 (magnesium/proton exchanger 1)
- LOC123096878 (magnesium/proton exchanger 1)

MapMan bin: Solute transport > carrier-mediated transport > CDF superfamily > CaCA family > magnesium cation:proton antiporter (MHX)
Identifier: 24.2.9.1.3
Parent bin: Solute transport > carrier-mediated transport > CDF superfamily > CaCA family
